External stimuli response > drought
Cucumis sativus L., MapMan bin assignment (PLAZA 5.0)

Identifier: 26.5
Parent bin: External stimuli response
Child terms with annotated genes: External stimuli response > drought > stomatal closure signalling (2)

External stimuli response > drought > stomatal closure signalling (2):
CsaV3_1G006370, CsaV3_3G046890
